Organism: Camelina sativa

Inferred computationally, by protein orthology, from the curated rice pathway; names of forms and residue numbers follow that pathway's proteins.

Steps, following the curated links (steps without a link are placed after those that make their inputs):

(1) O2+L-aspartate->H2O2+iminoaspartate
Inputs: L-Asp [cytosol] + O2 [cytosol]
Outputs: iminoaspartate [cytoplasm] + H2O2 [cytosol]
Enzyme or catalyst: Homologues of L-aspartate oxidase 1 (LOC_OS02G04170.1) [cytosol], oxidoreductase activity, acting on the CH-NH2 group of donors, oxygen as acceptor (EC 1.4.3)
Where:
  L-Asp = L-aspartate(1-)
  iminoaspartate = iminoaspartic acid
  Homologues of L-aspartate oxidase 1 (LOC_OS02G04170.1) = any of LOC104769716, Csa13g017590, Csa08g006820
Leads to: step 2

(2) iminoaspartate+dihydroxy-acetone-phosphate->quinolinate+H2O+phosphate
Inputs: iminoaspartate [cytoplasm] + DHAP [cytosol]
Outputs: 2 H2O [cytosol] + Pi [cytosol] + QUIN [cytosol]
Enzyme or catalyst: Homologues of Fe-S metabolism associated domain containing protein (LOC_OS12G19304.1) [cytosol], quinolinate synthetase A activity
Where:
  DHAP = glycerone phosphate(2-)
  QUIN = quinolinate(2-)
  Homologues of Fe-S metabolism associated domain containing protein (LOC_OS12G19304.1) = any of LOC104725529, LOC104724855, LOC104761012
Leads to: step 3

(3) Nicotinate-nucleotide pyrophosphorylase (carboxylating)
Inputs: PRPP + QUIN
Outputs: CO2 + PPi + NAMN
Location: cytosol
Enzyme or catalyst: Homologues of nicotinate-nucleotide pyrophosphorylase (LOC_OS09G38060.1), nicotinate-nucleotide diphosphorylase (carboxylating) activity (EC 2.4.2.19)
Where:
  PRPP = 5-O-phosphonato-alpha-D-ribofuranosyl diphosphate(5-)
  NAMN = nicotinate D-ribonucleotide(2-)
  Homologues of nicotinate-nucleotide pyrophosphorylase (LOC_OS09G38060.1) = any of Csa09g001340, Csa06g001270, LOC104779446

(4) NAD(+) synthetase (glutamine-hydrolysing)
Inputs: ATP + H2O + L-Gln + NAAD
Outputs: AMP + L-Glu + NAD+ + PPi
Location: cytosol
Enzyme or catalyst: Homologues of glutamine-dependent NAD (LOC_OS07G07260.1), NAD+ synthase (glutamine-hydrolyzing) activity (EC 6.3.5.1)
Where:
  L-Gln = L-glutamine zwitterion
  NAAD = deamido-NAD(2-)
  L-Glu = L-glutamate(1-)
  Homologues of glutamine-dependent NAD (LOC_OS07G07260.1) = any of LOC104778375, Csa17g094820, LOC104742953

Members (12): Csa06g001270, Csa08g006820, Csa09g001340, Csa13g017590, Csa17g094820, LOC104724855, LOC104725529, LOC104742953, LOC104761012, LOC104769716, LOC104778375, LOC104779446

Name of the pathway: NAD biosynthesis I (from aspartate)
Plant Reactome R-CST-1119384

Parent pathway: Cofactor biosyntheses